# Selenocompound metabolism - Bombus vosnesenskii (yellow-faced bumblebee)
KEGG pathway bvk00450
Organism: Bombus vosnesenskii (yellow-faced bumblebee) (Eukaryotes > Animals > Insects > Hymenoptera)
Genes are placed on KEGG's reference pathway by orthology. The organism may not use every step.
Class: Metabolism > Metabolism of other amino acids

Reactions
* Hydrogen selenide => Selenophosphoric acid. ATP + Hydrogen selenide + H2O <=> AMP + Selenophosphoric acid + Orthophosphate (R03595, EC 2.7.9.3). Catalysed by selenide, water dikinase: Sps1 (117242254).
* O-Phosphoseryl-tRNA(Sec) + Selenophosphoric acid => L-Selenocysteinyl-tRNA(Sec). O-Phosphoseryl-tRNA(Sec) + Selenophosphoric acid + H2O <=> L-Selenocysteinyl-tRNA(Sec) + 2 Orthophosphate (R08224, EC 2.9.1.2). Catalysed by O-phospho-L-seryl-tRNASec:L-selenocysteinyl-tRNA synthase: SecS (117238622).
* Selenate => Adenylyl selenate. ATP + Selenate <=> Diphosphate + Adenylyl selenate (R04929, EC 2.7.7.4). Catalysed by 3'-phosphoadenosine 5'-phosphosulfate synthase: 117236459, 117236460, 117236591, Papss (117237147), 117240644, 117242908, 117242911.
* Se-Methyl-L-selenocysteine => Methaneselenol. Se-Methyl-L-selenocysteine + H2O <=> Pyruvate + Ammonia + Methaneselenol (R09366, EC 4.4.1.1, 4.4.1.13). Catalysed by kynurenine---oxoglutarate transaminase / cysteine-S-conjugate beta-lyase / glutamine---phenylpyruvate transaminase: Kyat (117237489); cystathionine gamma-lyase: Cth (117232244).
* Se-Methyl-L-selenocysteine => Methylselenopyruvate. Se-Methyl-L-selenocysteine + 4-Methylthio-2-oxobutanoic acid <=> Methylselenopyruvate + L-Methionine (R09373, EC 2.6.1.-). Catalysed by kynurenine---oxoglutarate transaminase / cysteine-S-conjugate beta-lyase / glutamine---phenylpyruvate transaminase: Kyat.
* L-Selenocystathionine => Selenohomocysteine. L-Selenocystathionine + H2O <=> Selenohomocysteine + Ammonia + Pyruvate (R04941, EC 4.4.1.13). Catalysed by kynurenine---oxoglutarate transaminase / cysteine-S-conjugate beta-lyase / glutamine---phenylpyruvate transaminase: Kyat.
* L-Selenomethionine => Methaneselenol. L-Selenomethionine + H2O <=> Methaneselenol + Ammonia + 2-Oxobutanoate (R04770, EC 4.4.1.1). Catalysed by cystathionine gamma-lyase: Cth.
* L-Selenomethionine => Selenomethionyl-tRNA(Met). ATP + L-Selenomethionine + tRNA(Met) <=> AMP + Diphosphate + Selenomethionyl-tRNA(Met) (R04773, EC 6.1.1.10). Catalysed by methionyl-tRNA synthetase: MetRS-m (117230510), MetRS (117234264).
* Selenite => Hydrogen selenide. Hydrogen selenide + 3 NADP+ + 3 H2O <=> Selenite + 3 NADPH + 5 H+ (R03596, EC 1.8.1.9). Catalysed by thioredoxin reductase (NADPH): Trxr1 (117234026).
* Methylselenic acid => Methaneselenol. 2 NADPH + 2 H+ + Methylselenic acid <=> 2 NADP+ + 2 H2O + Methaneselenol (R09372, EC 1.8.1.9). Catalysed by thioredoxin reductase (NADPH): Trxr1.
